Protein biosynthesis > translation initiation > pre-initiation complex (PIC) > eIF2 Met-tRNA binding factor complex > phosphorylation of eIF2-alpha > GCN1 kinase co-activator (ILITHYIA)
Ostreococcus lucimarinus, MapMan bin assignment (Mercator4 X4, Ensembl Plants 39)

Identifier: 17.3.1.3.2.2
Parent bin: Protein biosynthesis > translation initiation > pre-initiation complex (PIC) > eIF2 Met-tRNA binding factor complex > phosphorylation of eIF2-alpha

Genes assigned to this bin (1):
- OSTLU_81 (hypothetical protein)
